Butanoate metabolism in [Faecalitalea] sp. UBA637 (metagenomic species pangenome msp_0160)
Subsystem of Gut microbiome atlas model msp_0160, a genome-scale metabolic model of [Faecalitalea] sp. UBA637 (metagenomic species pangenome msp_0160). It holds 6 reactions.
The model file names no subsystems; reactions are grouped by the subsystem or pathway that their identifiers have in BiGG, VMH, KEGG or MetaCyc, so a group may be only a fragment of its pathway.

1. butyraldehyde:NAD+ oxidoreductase (CoA-acetylating), EC 1.2.1.10, 1.2.1.57
   NAD + CoA + Butanal → NADH + H+ + Butyryl-CoA  (cytosol)

2. Butanoyl-CoA:acetate CoA-transferase, EC 2.8.3.8
   Acetate + Butyryl-CoA → Acetyl-CoA + Butyrate  (cytosol)

3. (E)-Glutaconate CoA-transferase, EC 2.8.3.12
   Acetyl-CoA + 2-Hydroxyglutarate ⇌ Acetate + 2-Hydroxyglutaryl-CoA  (cytosol)

4. rxn02768, EC 4.2.1.-
   H2O + Glutaconyl-1-CoA ⇌ 2-Hydroxyglutaryl-CoA  (cytosol)

5. 4-Hydroxybutanoate:NAD+ oxidoreductase, EC 1.1.1.61
   NADH + H+ + 4-Oxobutanoate → NAD + 4-Hydroxybutanoate  (cytosol)

6. 3-Butyn-1-al:NAD+ oxidoreductase, EC 1.2.1.3
   H2O + NAD + 3-Butyn-1-al → NADH + 2 H+ + 3-Butynoate  (cytosol)